Pyrimidine metabolism - Candidatus Chlorohelix allophototropha
KEGG pathway call00240
Organism: Candidatus Chlorohelix allophototropha (Prokaryotes > Bacteria > Chloroflexota > Chlorohelix)
Projected from a reference pathway through KEGG orthologs, so not all of it need apply to this organism.
Class: Metabolism > Nucleotide metabolism

Pyrimidine ribonucleotide biosynthesis, UMP => UDP/UTP,CDP/CTP (module M00052, complete in this genome):
1. UMP <=> UDP. ATP + UMP <=> ADP + UDP (R00158, EC 2.7.4.22). Catalysed by uridylate kinase: pyrH (OZ401_000917).
2. UDP <=> UTP. ATP + UDP <=> ADP + UTP (R00156, EC 2.7.4.6). Catalysed by nucleoside-diphosphate kinase: ndk (OZ401_000088).
3. UTP => CTP. ATP + UTP + Ammonia <=> ADP + Orthophosphate + CTP (R00571, EC 6.3.4.2). Catalysed by CTP synthase: OZ401_000196. Alternatively: ATP + UTP + L-Glutamine + H2O <=> ADP + Orthophosphate + CTP + L-Glutamate (R00573, EC 6.3.4.2). Catalysed by CTP synthase: OZ401_000196.
4. CTP <=> CDP. ATP + CDP <=> ADP + CTP (R00570, EC 2.7.4.6). Catalysed by nucleoside-diphosphate kinase: ndk.

Pyrimidine deoxyribonucleotide biosynthesis, UDP => dTTP (module M00938, partly present):
1. UDP => dUDP. Reaction R02018. No gene is listed for this step.
2. dUDP <=> dUTP. ATP + dUDP <=> ADP + dUTP (R02331, EC 2.7.4.6). Catalysed by nucleoside-diphosphate kinase: ndk.
3. dUTP => dUMP. dUTP + H2O <=> dUMP + Diphosphate (R02100, EC 3.6.1.23). Catalysed by dUTP diphosphatase: OZ401_000040.
4. dUMP => dTMP. Reaction R02101 or R06613. No gene is listed for this step.
5. dTMP => dTDP. ATP + dTMP <=> ADP + dTDP (R02094, EC 2.7.4.9). Catalysed by dTMP kinase: OZ401_002969.
6. dTDP <=> dTTP. ATP + dTDP <=> ADP + dTTP (R02093, EC 2.7.4.6). Catalysed by nucleoside-diphosphate kinase: ndk.

Further reactions:
L-Glutamine => Carbamoyl phosphate. 2 ATP + L-Glutamine + HCO3- + H2O <=> 2 ADP + Orthophosphate + L-Glutamate + Carbamoyl phosphate (R00575, EC 6.3.5.5). Catalysed by carbamoyl-phosphate synthase large subunit: carB (OZ401_002959); carbamoyl-phosphate synthase small subunit: carA (OZ401_002773).
Carbamoyl phosphate => N-Carbamoyl-L-aspartate. Carbamoyl phosphate + L-Aspartate <=> Orthophosphate + N-Carbamoyl-L-aspartate (R01397, EC 2.1.3.2). Catalysed by aspartate carbamoyltransferase catalytic subunit: pyrB (OZ401_003900).
N-Carbamoyl-L-aspartate <=> (S)-Dihydroorotate. (S)-Dihydroorotate + H2O <=> N-Carbamoyl-L-aspartate (R01993, EC 3.5.2.3). Catalysed by dihydroorotase: OZ401_003899.
Orotate + 5-Phospho-alpha-D-ribose 1-diphosphate <=> Orotidine 5'-phosphate. Orotidine 5'-phosphate + Diphosphate <=> Orotate + 5-Phospho-alpha-D-ribose 1-diphosphate (R01870, EC 2.4.2.10). Catalysed by orotate phosphoribosyltransferase: OZ401_003898.
Orotidine 5'-phosphate => UMP. Orotidine 5'-phosphate <=> UMP + CO2 (R00965, EC 4.1.1.23). Catalysed by orotidine-5'-phosphate decarboxylase: pyrF (OZ401_003897).
Uracil => UMP. UMP + Diphosphate <=> Uracil + 5-Phospho-alpha-D-ribose 1-diphosphate (R00966, EC 2.4.2.9). Catalysed by uracil phosphoribosyltransferase: upp (OZ401_004502).
UMP => Uridine. UMP + H2O <=> Uridine + Orthophosphate (R00963, EC 3.1.3.5). Catalysed by 5'/3'-nucleotidase: surE (OZ401_001329).
Uracil <=> Pseudouridine 5'-phosphate. Uracil + D-Ribose 5-phosphate <=> Pseudouridine 5'-phosphate + H2O (R01055, EC 4.2.1.70). Catalysed by pseudouridylate synthase: OZ401_001070.
Uridine <=> Uracil. Uridine + Orthophosphate <=> Uracil + alpha-D-Ribose 1-phosphate (R01876, EC 2.4.2.2). Catalysed by pyrimidine-nucleoside phosphorylase: OZ401_003189.
dUMP => dUDP. ATP + dUMP <=> ADP + dUDP (R02098, EC 2.7.4.9). Catalysed by dTMP kinase: OZ401_002969.
dUMP => Deoxyuridine. dUMP + H2O <=> Deoxyuridine + Orthophosphate (R02102, EC 3.1.3.5). Catalysed by 5'/3'-nucleotidase: surE.
Deoxyuridine => dUMP. ATP + Deoxyuridine <=> ADP + dUMP (R02099, EC 2.7.1.21). Catalysed by thymidine kinase: OZ401_000317.
Deoxyuridine <=> Uracil. Deoxyuridine + Orthophosphate <=> Uracil + 2-Deoxy-D-ribose 1-phosphate (R02484, EC 2.4.2.2). Catalysed by pyrimidine-nucleoside phosphorylase: OZ401_003189.
dTMP => Thymidine. dTMP + H2O <=> Thymidine + Orthophosphate (R01569, EC 3.1.3.5). Catalysed by 5'/3'-nucleotidase: surE.
Thymidine => dTMP. ATP + Thymidine <=> ADP + dTMP (R01567, EC 2.7.1.21). Catalysed by thymidine kinase: OZ401_000317.
Thymidine <=> Thymine + 2-Deoxy-D-ribose 1-phosphate. Thymidine + Orthophosphate <=> Thymine + 2-Deoxy-D-ribose 1-phosphate (R01570, EC 2.4.2.2). Catalysed by pyrimidine-nucleoside phosphorylase: OZ401_003189.
dTTP => dTMP. dTTP + H2O <=> dTMP + Diphosphate (R11323, EC 3.6.1.-). Catalysed by nucleoside triphosphate pyrophosphatase: OZ401_003540.
UTP => UMP. UTP + H2O <=> UMP + Diphosphate (R00662, EC 3.6.1.-). Catalysed by nucleoside triphosphate pyrophosphatase: OZ401_003540.
UTP => dUTP. dUTP + Thioredoxin disulfide + H2O <=> UTP + Thioredoxin (R02023, EC 1.17.4.2). Catalysed by ribonucleoside-triphosphate reductase (thioredoxin): OZ401_003874.
CTP => CMP. CTP + H2O <=> CMP + Diphosphate (R00515, EC 3.6.1.-). Catalysed by nucleoside triphosphate pyrophosphatase: OZ401_003540.
Cytosine <=> Cytidine. Cytidine + Orthophosphate <=> Cytosine + alpha-D-Ribose 1-phosphate (R02296, EC 2.4.2.2). Catalysed by pyrimidine-nucleoside phosphorylase: OZ401_003189.
CMP => Cytidine. CMP + H2O <=> Cytidine + Orthophosphate (R00511, EC 3.1.3.5). Catalysed by 5'/3'-nucleotidase: surE.
CMP <=> CDP. ATP + CMP <=> ADP + CDP (R00512, EC 2.7.4.25). Catalysed by CMP/dCMP kinase: cmk (OZ401_003324).
dCDP <=> dCTP. ATP + dCDP <=> ADP + dCTP (R02326, EC 2.7.4.6). Catalysed by nucleoside-diphosphate kinase: ndk.
dCMP => Deoxycytidine. dCMP + H2O <=> Deoxycytidine + Orthophosphate (R01664, EC 3.1.3.5). Catalysed by 5'/3'-nucleotidase: surE.
Deoxycytidine => dCMP. ATP + Deoxycytidine <=> ADP + dCMP (R01666, EC 2.7.1.74). Catalysed by deoxyadenosine/deoxycytidine kinase: OZ401_001514.
dCMP <=> dCDP. ATP + dCMP <=> ADP + dCDP (R01665, EC 2.7.4.25). Catalysed by CMP/dCMP kinase: cmk.
2'-Deoxy-5-hydroxymethylcytidine-5'-diphosphate => 2'-Deoxy-5-hydroxymethylcytidine-5'-triphosphate. 2'-Deoxy-5-hydroxymethylcytidine-5'-diphosphate + ATP <=> 2'-Deoxy-5-hydroxymethylcytidine-5'-triphosphate + ADP (R00139, EC 2.7.4.6). Catalysed by nucleoside-diphosphate kinase: ndk.
Deoxycytidine => Deoxyuridine. Deoxycytidine + H2O <=> Deoxyuridine + Ammonia (R02485, EC 3.5.4.5). Catalysed by cytidine deaminase: cdd (OZ401_004127).
dCTP => dUTP. dCTP + H2O <=> dUTP + Ammonia (R02325, EC 3.5.4.13). Catalysed by dCTP deaminase: dcd (OZ401_000039).
Cytidine => Uridine. Cytidine + H2O <=> Uridine + Ammonia (R01878, EC 3.5.4.5). Catalysed by cytidine deaminase: cdd.
CTP => dCTP. dCTP + Thioredoxin disulfide + H2O <=> CTP + Thioredoxin (R02022, EC 1.17.4.2). Catalysed by ribonucleoside-triphosphate reductase (thioredoxin): OZ401_003874.
3'-UMP => Uridine. 3'-UMP + H2O <=> Uridine + Orthophosphate (R01877, EC 3.1.3.6). Catalysed by 5'/3'-nucleotidase: surE.
3'-CMP => Cytidine. 3'-CMP + H2O <=> Cytidine + Orthophosphate (R02370, EC 3.1.3.6). Catalysed by 5'/3'-nucleotidase: surE.

Modules complete in this genome:
Pyrimidine ribonucleotide biosynthesis, UMP => UDP/UTP,CDP/CTP (M00052)
